Phosphatidylethanolamine biosynthesis in Aquipseudomonas campi

Class: Phospholipid metabolism. Proteins placed by automatic annotation (unreviewed entries).

Sub-pathway: phosphatidylethanolamine from CDP-diacylglycerol
Step 2 of 2: phosphatidylserine decarboxylase (EC 4.1.1.65). Genes: psd (HNE05_15270, A0A6M8FA65)
  a 1,2-diacyl-sn-glycero-3-phospho-L-serine + H(+) = a 1,2-diacyl-sn-glycero-3-phosphoethanolamine + CO2 [RHEA:20828]
